UMP biosynthesis via de novo pathway in Afipia clevelandensis ATCC 49720

Class: Pyrimidine metabolism. Proteins placed by automatic annotation (unreviewed entries).

Sub-pathway: (S)-dihydroorotate from bicarbonate
Step 1 of 3: carbamoyl-phosphate synthase (glutamine-hydrolyzing) (EC 6.3.5.5); glutaminase (EC 3.5.1.2). Genes: carA (HMPREF9696_02443, K8P160)
  hydrogencarbonate + L-glutamine + 2 ATP + H2O = carbamoyl phosphate + L-glutamate + 2 ADP + phosphate + 2 H(+) [RHEA:18633]
  L-glutamine + H2O = L-glutamate + NH4(+) [RHEA:15889]
Step 1 of 3: carbamoyl-phosphate synthase (glutamine-hydrolyzing) (EC 6.3.5.5); carbamoyl-phosphate synthase (ammonia) (EC 6.3.4.16). Genes: carB (HMPREF9696_02448, K8P165)
  hydrogencarbonate + L-glutamine + 2 ATP + H2O = carbamoyl phosphate + L-glutamate + 2 ADP + phosphate + 2 H(+) [RHEA:18633]
  hydrogencarbonate + NH4(+) + 2 ATP = carbamoyl phosphate + 2 ADP + phosphate + 2 H(+) [RHEA:18029]
Step 2 of 3: aspartate carbamoyltransferase (EC 2.1.3.2). Genes: pyrB (HMPREF9696_01288, K8PDL5)
  carbamoyl phosphate + L-aspartate = N-carbamoyl-L-aspartate + phosphate + H(+) [RHEA:20013]

Sub-pathway: orotate from (S)-dihydroorotate (quinone route)
Step 1 of 1: dihydroorotate dehydrogenase (quinone) (EC 1.3.5.2). Genes: pyrD (HMPREF9696_03379, K8P4J3)
  (S)-dihydroorotate + a quinone = orotate + a quinol [RHEA:30187]

Sub-pathway: UMP from orotate
Step 1 of 2: orotate phosphoribosyltransferase (EC 2.4.2.10). Genes: pyrE (HMPREF9696_02709, K8NYL3)
  orotidine 5'-phosphate + diphosphate = orotate + 5-phospho-alpha-D-ribose 1-diphosphate [RHEA:10380]
Step 2 of 2: orotidine-5'-phosphate decarboxylase (EC 4.1.1.23). Genes: pyrF (HMPREF9696_02982, K8NU70)
  orotidine 5'-phosphate + H(+) = UMP + CO2 [RHEA:11596]
